# RNA biosynthesis > RNA polymerase II-dependent transcription > transcription elongation > ELONGATOR transcription elongation complex > component ELP2

Organism: Carica papaya
Source: MapMan bin assignment (PLAZA 5.0)

Genes assigned to this bin (1):
- Cpa.g.sc65.71

Identifier: 15.3.5.2.2
Parent bin: RNA biosynthesis > RNA polymerase II-dependent transcription > transcription elongation > ELONGATOR transcription elongation complex
